Organism: Kribbella caucasensis. Proteins placed by automatic annotation (unreviewed entries).

Member: diacylglycerol O-acyltransferase (EC 2.3.1.20). Genes: EV643_119169 (A0A4R6K5Z4), EV643_103124 (A0A4R6KJA5)
  an acyl-CoA + a 1,2-diacyl-sn-glycerol = a triacyl-sn-glycerol + CoA [RHEA:10868]

Pathway: triacylglycerol biosynthesis (glycerolipid metabolism) in Kribbella caucasensis.
